Organism: Chenopodium quinoa
Source: MapMan bin assignment (MapMan store resource 546)

Genes assigned to this bin (1):
- aur62022505-ra

MapMan bin: Coenzyme metabolism > iron-sulfur cluster assembly machinery > mitochondrial ISC system > export machinery > sulfhydryl oxidase (ERV1)
Identifier: 7.11.2.3.2
Parent bin: Coenzyme metabolism > iron-sulfur cluster assembly machinery > mitochondrial ISC system > export machinery
